# Adam28
Organism: Rattus norvegicus

Receptors in cell-cell communication lists:
- Itga4: listed by ConnectomeDB2025; inferred from the human pair; PMID 11724793
- Itgb1 (Integrin beta-1): listed by ConnectomeDB2025; inferred from the human pair; PMID 11724793